LPS lipid A biosynthesis in Streptomyces ipomoeae 91-03

Class: Bacterial outer membrane biogenesis. Proteins placed by automatic annotation (unreviewed entries).

Member: UDP-N-acetylglucosamine diphosphorylase (EC 2.7.7.23); glucosamine-1-phosphate N-acetyltransferase (EC 2.3.1.157). Genes: glmU (STRIP9103_03792, L1L929)
  N-acetyl-alpha-D-glucosamine 1-phosphate + UTP + H(+) = UDP-N-acetyl-alpha-D-glucosamine + diphosphate [RHEA:13509]
  alpha-D-glucosamine 1-phosphate + acetyl-CoA = N-acetyl-alpha-D-glucosamine 1-phosphate + CoA + H(+) [RHEA:13725]
